Phosphatidylethanolamine biosynthesis in Rhodovarius crocodyli

Class: Phospholipid metabolism. Proteins placed by automatic annotation (unreviewed entries).

Sub-pathway: phosphatidylethanolamine from CDP-diacylglycerol
Step 2 of 2: phosphatidylserine decarboxylase (EC 4.1.1.65). Genes: psd (EOD42_21310, A0A437M2V9)
  a 1,2-diacyl-sn-glycero-3-phospho-L-serine + H(+) = a 1,2-diacyl-sn-glycero-3-phosphoethanolamine + CO2 [RHEA:20828]
